# Amino acid metabolism > biosynthesis > glutamate family > glutamate-derived amino acids > proline > alternative pathway

Organism: Chondrus crispus
Source: MapMan bin assignment (Mercator4 X4, Ensembl Plants 39)

Amino acid metabolism > biosynthesis > glutamate family > glutamate-derived amino acids > proline > alternative pathway > pyrroline-2-carboxylate reductase (2):
- CHC_T00009292001 (Malate dehydrogenase)
- CHC_T00009173001 (Malate dehydrogenase)

Amino acid metabolism > biosynthesis > glutamate family > glutamate-derived amino acids > proline > alternative pathway > ornithine aminotransferase (1):
CHC_T00002893001

Identifier: 4.1.1.1.4.2
Parent bin: Amino acid metabolism > biosynthesis > glutamate family > glutamate-derived amino acids > proline
Child terms with annotated genes: Amino acid metabolism > biosynthesis > glutamate family > glutamate-derived amino acids > proline > alternative pathway > pyrroline-2-carboxylate reductase (2); Amino acid metabolism > biosynthesis > glutamate family > glutamate-derived amino acids > proline > alternative pathway > ornithine aminotransferase (1)
